Iron-sulfur cluster biosynthesis in Lachnotalea glycerini

Class: Cofactor biosynthesis. Proteins placed by automatic annotation (unreviewed entries).

Member: cysteine desulfurase (EC 2.8.1.7). Genes: nifS (CG710_015965, A0A371JBQ9)
  (sulfur carrier)-H + L-cysteine = (sulfur carrier)-SH + L-alanine [RHEA:43892]
